Klebsiella pneumoniae INF078

Carbohydrate-active enzymes of this genome, by CAZy family (locus or protein name [GenBank protein]).
Taxonomy ID: 573
Lineage: cellular organisms; Bacteria; Pseudomonadati; Pseudomonadota; Gammaproteobacteria; Enterobacterales; Enterobacteriaceae; Klebsiella; complex; Klebsiella pneumoniae
Glycoside Hydrolases (GH) in 62 proteins; GlycosylTransferases (GT) in 48 proteins; Polysaccharide Lyases (PL) in 1 proteins; Carbohydrate Esterases (CE) in 5 proteins; Carbohydrate-Binding Modules (CBM) in 12 proteins

GH1 (8): D9K63_05385 [AYJ97907.1]; D9K63_03930 [AYJ97632.1]; D9K63_05295 [AYJ97890.1]; D9K63_11695 [AYJ99044.1]; D9K63_04350 [AYJ97710.1]; D9K63_07800 [AYJ98343.1]; D9K63_06505 [AYJ98109.1]; D9K63_17880 [AYK00191.1]
GH2 (1): D9K63_13595 [AYJ99396.1]
GH3 (2): D9K63_16510 [AYJ99943.1]; D9K63_07850 (BglX) [AYJ98352.1]
GH4 (7): D9K63_24225 [AYK01338.1]; D9K63_00105 [AYJ96910.1]; D9K63_00480 [AYJ96981.1]; D9K63_15550 [AYJ99765.1]; D9K63_13170 [AYJ99317.1]; D9K63_14835 [AYJ99631.1]; D9K63_23490 [AYK01203.1]
GH5+CBM35 (1): D9K63_05290 [AYJ97889.1]
GH8 (2): D9K63_01210 [AYJ97113.1]; D9K63_01170 [AYJ97106.1]
GH13 (3): D9K63_00900 [AYJ97059.1]; D9K63_08940 [AYJ98546.1]; D9K63_23480 (TreC) [AYK01201.1]
GH18 (1): D9K63_15720 [AYJ99797.1]
GH19 (1): D9K63_15100 [AYJ99680.1]
GH23 (5): D9K63_24550 [AYK01400.1]; D9K63_03590 [AYJ97567.1]; D9K63_22340 [AYK01888.1]; D9K63_06210 (MltF) [AYJ98051.1]; D9K63_09895 [AYJ98720.1]
GH23+CBM50+CBM50 (1): D9K63_21170 [AYK00787.1]
GH24 (2): D9K63_09330 [AYJ98614.1]; D9K63_16165 [AYJ99884.1]
GH31 (2): D9K63_17855 [AYK00186.1]; D9K63_00470 [AYJ96979.1]
GH32 (2): D9K63_19685 [AYK00515.1]; D9K63_04290 [AYK01726.1]
GH36 (1): D9K63_25810 [AYK01619.1]
GH37 (2): D9K63_01275 (TreF) [AYJ97126.1]; D9K63_09905 [AYJ98722.1]
GH42 (1): D9K63_20125 [AYK00596.1]
GH43 (2): D9K63_21740 [AYK00889.1]; D9K63_08175 [AYJ98412.1]
GH43+CBM91 (1): D9K63_23045 [AYK01126.1]
GH53 (1): D9K63_20130 [AYK00597.1]
GH77 (1): D9K63_01700 [AYJ97210.1]
GH78 (1): D9K63_12080 [AYJ99117.1]
GH102 (1): D9K63_04710 [AYJ97778.1]
GH103 (1): D9K63_05470 [AYJ97924.1]
GH105 (1): D9K63_09105 [AYJ98575.1]
GH186 (2): D9K63_16730 [AYJ99983.1]; D9K63_11785 [AYJ99062.1]
GHnc (4): D9K63_08595 [AYJ98488.1]; D9K63_00910 [AYJ97060.1]; D9K63_28255 [AYK02244.1]; D9K63_16555 (YceG) [AYK01832.1]
GT1 (3): D9K63_27685 [AYK02161.1]; D9K63_26665 [AYK01981.1]; D9K63_08720 [AYJ98509.1]
GT2 (13): D9K63_00705 [AYJ97022.1]; D9K63_00695 [AYJ97020.1]; D9K63_00770 [AYJ97033.1]; D9K63_08165 [AYJ98410.1]; D9K63_08270 [AYJ98428.1]; D9K63_16725 (MdoH) [AYJ99982.1]; D9K63_24175 (PgaC) [AYK01329.1]; D9K63_01150 (BcsA) [AYJ97102.1]; D9K63_08260 [AYJ98426.1]; D9K63_08240 [AYJ98424.1]; D9K63_01200 [AYJ97112.1]; D9K63_08170 [AYJ98411.1]; D9K63_01395 [AYJ97149.1]
GT4 (3): D9K63_08180 [AYJ98413.1]; D9K63_00715 [AYJ97024.1]; D9K63_00710 [AYJ97023.1]
GT5 (1): D9K63_01645 [AYJ97199.1]
GT9 (5): D9K63_15820 [AYJ99817.1]; D9K63_00750 (RfaF) [AYJ97029.1]; D9K63_00730 (fragment) [AYK01704.1]; D9K63_00720 (RfaQ) [AYJ97025.1]; D9K63_00745 (RfaC) [AYJ97028.1]
GT14 (1): D9K63_08185 [AYJ98414.1]
GT19 (1): D9K63_21325 [AYK00809.1]
GT20 (1): D9K63_09090 [AYJ98572.1]
GT26 (1): D9K63_25320 [AYK01531.1]
GT28 (1): D9K63_21840 (MurG) [AYK00909.1]
GT30 (1): D9K63_00700 [AYJ97021.1]
GT35 (2): D9K63_01695 [AYJ97209.1]; D9K63_01650 [AYJ97200.1]
GT51 (4): D9K63_02540 [AYJ97369.1]; D9K63_01795 [AYJ97227.1]; D9K63_06380 [AYJ98084.1]; D9K63_21485 [AYK00840.1]
GT56 (1): D9K63_25330 [AYK01533.1]
GT73 (1): D9K63_00740 [AYJ97027.1]
GT83 (1): D9K63_01410 [AYJ97152.1]
GT111+GT8 (1): D9K63_08230 [AYJ98422.1]
GT119 (2): D9K63_21845 (FtsW) [AYK00910.1]; D9K63_18845 (RodA) [AYK00357.1]
GT120 (1): D9K63_25325 [AYK01532.1]
GT121 (1): D9K63_00735 [AYK01705.1]
GT124 (1): D9K63_08160 [AYJ98409.1]
GTnc (1): D9K63_08190 [AYJ98415.1]
PL22 (1): D9K63_04265 [AYJ97694.1]
CE4 (1): D9K63_12610 (PuuE) [AYJ99217.1]
CE4+GH153 (1): D9K63_24170 (PgaB) [AYK01904.1]
CE8 (1): D9K63_18210 [AYK00255.1]
CE9 (1): D9K63_18675 [AYK00333.1]
CE11 (1): D9K63_21810 [AYK00903.1]
CBM34+GH13 (1): D9K63_20580 [AYK00684.1]
CBM41+CBM48+GH13 (1): D9K63_21500 (PulA) [AYK00842.1]
CBM48+GH13 (2): D9K63_01630 [AYJ97196.1]; D9K63_01635 (GlgX) [AYJ97197.1]
CBM50 (4): D9K63_04005 [AYJ97647.1]; D9K63_12965 (LysM) [AYJ99280.1]; D9K63_05030 (NlpD) [AYJ97839.1]; D9K63_09525 (MepM) [AYJ98651.1]